Solute transport > primary active transport > P-type ATPase superfamily > P4 family > phospholipid flippase complex > P4-type ATPase component ALA
Triticum dicoccoides, MapMan bin assignment (PLAZA 5.0)

Identifier: 24.1.2.4.1.1
Parent bin: Solute transport > primary active transport > P-type ATPase superfamily > P4 family > phospholipid flippase complex

Genes assigned to this bin (19):
- LOC119275867 (phospholipid-transporting ATPase 1-like)
- LOC119285571 (phospholipid-transporting ATPase 1-like)
- LOC119285611 (phospholipid-transporting ATPase 1-like)
- LOC119296229 (phospholipid-transporting ATPase 1-like)
- LOC119296282 (phospholipid-transporting ATPase 1-like)
- LOC119329833 (putative phospholipid-transporting ATPase 9)
- LOC119337569 (putative phospholipid-transporting ATPase 9)
- LOC119354896 (phospholipid-transporting ATPase 2-like)
- TRIDC1AG019250
- TRIDC1BG000420
- TRIDC1BG024970
- TRIDC2AG026310
- TRIDC2BG030750
- TRIDC2BG043080
- TRIDC3AG026390
- TRIDC4AG018080
- TRIDC5AG026510
- TRIDC7AG050410
- TRIDC7BG043410
